Organism: Streptomyces paludis. Proteins placed by automatic annotation (unreviewed entries).

Sub-pathway: 5-aminolevulinate from L-glutamyl-tRNA(Glu)
Step 1 of 2: glutamyl-tRNA reductase (EC 1.2.1.70). Genes: hemA (DVK44_12965, A0A345HP50)
  (S)-4-amino-5-oxopentanoate + tRNA(Glu) + NADP(+) = L-glutamyl-tRNA(Glu) + NADPH + H(+) [RHEA:12344]
Step 2 of 2: glutamate-1-semialdehyde 2,1-aminomutase (EC 5.4.3.8). Genes: hemL (DVK44_12650, A0A345HNZ6)
  (S)-4-amino-5-oxopentanoate = 5-aminolevulinate [RHEA:14265]

Sub-pathway: coproporphyrinogen-III from 5-aminolevulinate
Step 1 of 4: porphobilinogen synthase (EC 4.2.1.24). Genes: DVK44_05325 (A0A345HKH4), DVK44_12950 (A0A345HP47)
  2 5-aminolevulinate = porphobilinogen + 2 H2O + H(+) [RHEA:24064]
Step 4 of 4: uroporphyrinogen decarboxylase (EC 4.1.1.37). Genes: hemE (DVK44_28415, A0A345HW68)
  uroporphyrinogen III + 4 H(+) = coproporphyrinogen III + 4 CO2 [RHEA:19865]

Pathway: protoporphyrin-IX biosynthesis (porphyrin-containing compound metabolism) in Streptomyces paludis.
